A KEGG organism pathway
Organism: Dipodomys merriami (Merriam's kangaroo rat) (Eukaryotes > Animals > Mammals > Rodents)
Derived from the reference map by orthology, which does not show that the pathway is active here.
Only part of this genome's gene assignments is listed here.

## Genes
  Cdc34 (138817868): ubiquitin-conjugating enzyme E2 R [K02207; EC 2.3.2.23]
  Ube2r2 (138817980): ubiquitin-conjugating enzyme E2 R [K02207; EC 2.3.2.23]
  Uba52 (138817518): ubiquitin-large subunit ribosomal protein L40e [K02927]
  138832393: ubiquitin-large subunit ribosomal protein L40e [K02927]
  Skp1 (138807916): S-phase kinase-associated protein 1 [K03094]
  Traf6 (138833973): TNF receptor-associated factor 6 [K03175; EC 2.3.2.27]
  138823774: ubiquitin-like modifier-activating enzyme 1 isoform X1 [K03178; EC 6.2.1.45]
  Cul1 (138809898): cullin 1 [K03347]
  Anapc1 (138821186): anaphase-promoting complex subunit 1 [K03348]
  Anapc2 (138822342): anaphase-promoting complex subunit 2 [K03349]
  Cdc27 (138830852): anaphase-promoting complex subunit 3 [K03350]
  138819963: LOW QUALITY PROTEIN: anaphase-promoting complex subunit 4-like [K03351]
  138836770: LOW QUALITY PROTEIN: anaphase-promoting complex subunit 4-like [K03351]
  138826392: LOW QUALITY PROTEIN: anaphase-promoting complex subunit 5-like [K03352]
  138840933: LOW QUALITY PROTEIN: anaphase-promoting complex subunit 5-like [K03352]
  Cdc23 (138837367): anaphase-promoting complex subunit 8 [K03355]
  Anapc10 (138826848): anaphase-promoting complex subunit 10 [K03357]
  Anapc11 (138833258): anaphase-promoting complex subunit 11 [K03358]
  Cdc26 (138816315): anaphase-promoting complex subunit 12 [K03359]
  138820449: anaphase-promoting complex subunit 12 [K03359]
  138821426: F-box/WD repeat-containing protein 11-like isoform X1 [K03362]
  Fzr1 (138813896): cell division cycle 20-like protein 1, cofactor of APC complex [K03364]
  Rbx1 (138811784): (RefSeq) E3 ubiquitin-protein ligase RBX1 isoform X1 [K03868; EC 2.3.2.32]
  138825683: E3 ubiquitin-protein ligase RBX1 [K03868; EC 2.3.2.32]
  138833739: E3 ubiquitin-protein ligase RBX1 [K03868; EC 2.3.2.32]
  Cul3 (138823002): (RefSeq) cullin-3 isoform X1 [K03869]
  Cul2 (138805696): cullin 2 [K03870]
  Eloc (138839070): (RefSeq) elongin-C [K03872]
  138814618: elongin-B [K03873]
  138825465: elongin-B [K03873]
  Skp2 (138840727): F-box and leucine-rich repeat protein 1 (S-phase kinase-associated protein 2) [K03875]
  Map3k1 (138840798): mitogen-activated protein kinase kinase kinase 1 [K04416; EC 2.7.11.25]
  Siah1 (138820248): E3 ubiquitin-protein ligase SIAH1 [K04506; EC 2.3.2.27]
  Ube2l3 (138808275): ubiquitin-conjugating enzyme E2 L3 [K04552; EC 2.3.2.23]
  Ube2l6 (138833883): ubiquitin/ISG15-conjugating enzyme E2 L6 [K04553; EC 2.3.2.23]
  Ube2j2 (138838070): ubiquitin-conjugating enzyme E2 J2 [K04554; EC 2.3.2.23]
  Ube2g2 (138832600): ubiquitin-conjugating enzyme E2 G2 [K04555; EC 2.3.2.23]
  138804086: parkin [K04556; EC 2.3.2.31]
  Prkn (138819364): parkin [K04556; EC 2.3.2.31]
  Ube2k (138820896): ubiquitin-conjugating enzyme (huntingtin interacting protein 2) [K04649; EC 2.3.2.23]
  Smurf2 (138807381): E3 ubiquitin ligase SMURF1/2 [K04678; EC 2.3.2.26]
  Smurf1 (138834817): E3 ubiquitin ligase SMURF1/2 [K04678; EC 2.3.2.26]
  Socs1 (138814533): suppressor of cytokine signaling 1 [K04694]
  Socs3 (138807282): suppressor of cytokine signaling 3 [K04696]
  Pias1 (138841964): E3 SUMO-protein ligase PIAS1 [K04706; EC 2.3.2.-]
  Cbl (138839012): E3 ubiquitin-protein ligase CBL [K04707; EC 2.3.2.27]
  Xiap (138840082): E3 ubiquitin-protein ligase XIAP [K04725; EC 2.3.2.27]
  Itch (138816902): E3 ubiquitin-protein ligase Itchy [K05632; EC 2.3.2.26]
  Wwp1 (138805830): NEDD4-like E3 ubiquitin-protein ligase WWP1 [K05633; EC 2.3.2.26]
  Mdm2 (138804123): E3 ubiquitin-protein ligase Mdm2 [K06643; EC 2.3.2.27]
  Ube2c (138805338): ubiquitin-conjugating enzyme E2 C [K06688; EC 2.3.2.23]
  Ube2d1 (138826079): ubiquitin-conjugating enzyme E2 D [K06689; EC 2.3.2.23]
  Ube2d3 (138826950): ubiquitin-conjugating enzyme E2 D [K06689; EC 2.3.2.23]
  Ube2d2 (138837393): ubiquitin-conjugating enzyme E2 D [K06689; EC 2.3.2.23]
  138823358: Rho-related BTB domain-containing protein 1/2 [K07868]
  Rhobtb1 (138826067): Rho-related BTB domain-containing protein 1/2 [K07868]
  Mid1 (138840502): midline 1 [K08285; EC 2.3.2.27]
  Ubc (138828757): ubiquitin B/C [K08770]
  Ubb (138830885): ubiquitin B/C [K08770]
  Pml (138841926): E3 SUMO-protein ligase PML [K10054; EC 2.3.2.-]
  Fbxo2 (138838175): F-box protein 2 [K10099]
  Ddb2 (138833922): (RefSeq) DNA damage-binding protein 2 isoform X1 [K10140]
  Cop1 (138835819): E3 ubiquitin-protein ligase RFWD2 [K10143; EC 2.3.2.27]
  Rchy1 (138820854): RING finger and CHY zinc finger domain-containing protein 1 [K10144; EC 2.3.2.27]
  Fbxw7 (138826880): F-box and WD-40 domain protein 7 [K10260]
  138837707: F-box/WD repeat-containing protein 8-like [K10264]
  Fbxo4 (138840759): F-box only protein 4 [K10291]
  Klhl9 (138817548): kelch-like protein 9/13 [K10447]
  Klhl13 (138840114): kelch-like protein 9/13 [K10447]
  Keap1 (138813815): kelch-like protein 19 [K10456]
  Ercc8 (138840810): (RefSeq) DNA excision repair protein ERCC-8 isoform X1 [K10570]
  Det1 (138842063): de-etiolated-1 [K10571]
  Ube2a (138840101): (RefSeq) ubiquitin-conjugating enzyme E2 A [K10573; EC 2.3.2.23]
  Ube2b (138807920): (RefSeq) ubiquitin-conjugating enzyme E2 B isoform X1 [K10574; EC 2.3.2.23]
  138820609: ubiquitin-conjugating enzyme E2 B [K10574; EC 2.3.2.23]
  Ube2g1 (138813329): ubiquitin-conjugating enzyme E2 G1 [K10575; EC 2.3.2.23]
  Ube2h (138809790): ubiquitin-conjugating enzyme E2 H [K10576; EC 2.3.2.23]
  Ube2i (138825403): ubiquitin-conjugating enzyme E2 I [K10577]
  Ube2j1 (138818963): ubiquitin-conjugating enzyme E2 J1 [K10578; EC 2.3.2.23]
  Ube2m (138812698): ubiquitin-conjugating enzyme E2 M [K10579; EC 2.3.2.34]
  Ube2n (138805247): (RefSeq) ubiquitin-conjugating enzyme E2 N [K10580; EC 2.3.2.23]
  Ube2o (138807311): ubiquitin-conjugating enzyme E2 O [K10581; EC 2.3.2.24]
  138809100: ubiquitin-conjugating enzyme E2 Q [K10582; EC 2.3.2.23]
  Ube2q1 (138821573): ubiquitin-conjugating enzyme E2 Q [K10582; EC 2.3.2.23]
  Ube2ql1 (138841469): ubiquitin-conjugating enzyme E2 Q [K10582; EC 2.3.2.23]
  Ube2q2 (138841879): ubiquitin-conjugating enzyme E2 Q [K10582; EC 2.3.2.23]
  Ube2s (138812616): ubiquitin-conjugating enzyme E2 S [K10583; EC 2.3.2.23]
  138808651: ubiquitin-conjugating enzyme E2 U [K10584; EC 2.3.2.23]
  Ube2u (138815311): ubiquitin-conjugating enzyme E2 U [K10584; EC 2.3.2.23]
  Ube2z (138831129): ubiquitin-conjugating enzyme E2 Z [K10585; EC 2.3.2.23]
  Birc6 (138829184): baculoviral IAP repeat-containing protein 6 (apollon) [K10586; EC 2.3.2.23]
  Ube3a (138841991): ubiquitin-protein ligase E3 A [K10587; EC 2.3.2.26]
  Ube3c (138809964): ubiquitin-protein ligase E3 C [K10589; EC 2.3.2.26]
  Trip12 (138822460): E3 ubiquitin-protein ligase TRIP12 [K10590; EC 2.3.2.26]
  Nedd4 (138808974): E3 ubiquitin-protein ligase NEDD4 [K10591; EC 2.3.2.26]
  Huwe1 (138840319): E3 ubiquitin-protein ligase HUWE1 [K10592; EC 2.3.2.26]
  Ubr5 (138805915): E3 ubiquitin-protein ligase EDD1 [K10593; EC 2.3.2.26]
  Herc2 (138841973): (RefSeq) E3 ubiquitin-protein ligase HERC2 isoform X1 [K10595; EC 2.3.2.26]
  Ube4b (138838155): ubiquitin conjugation factor E4 B [K10597; EC 2.3.2.27]
  Ppil2 (138808267): peptidyl-prolyl cis-trans isomerase-like 2 [K10598; EC 5.2.1.8]
  Prpf19 (138833846): (RefSeq) pre-mRNA-processing factor 19 [K10599; EC 2.3.2.27]
  Ubox5 (138816803): U-box domain-containing protein 5 [K10600; EC 2.3.2.27]
  138818699: E3 ubiquitin-protein ligase synoviolin [K10601; EC 2.3.2.27]
  Nhlrc1 (138827862): E3 ubiquitin-protein ligase NHLRC1 [K10602; EC 2.3.2.27]
  Aire (138831903): autoimmune regulator [K10603]
  138814570: E3 ubiquitin-protein ligase MGRN1 isoform X1 [K10604; EC 2.3.2.27]
  Brca1 (138830896): (RefSeq) breast cancer type 1 susceptibility protein isoform X1 [K10605; EC 2.3.2.27]
  Fancl (138829309): (RefSeq) E3 ubiquitin-protein ligase FANCL [K10606; EC 2.3.2.27]
  Trim32 (138820695): tripartite motif-containing protein 32 [K10607; EC 2.3.2.27]
  Trim37 (138830601): tripartite motif-containing protein 37 [K10608; EC 2.3.2.27]
  138813963: cullin-4A isoform X1 [K10609]
  138817641: cullin-4A isoform X1 [K10609]
  Cul4b (138840089): (RefSeq) cullin-4B isoform X1 [K10609]
  Ddb1 (138833836): (RefSeq) DNA damage-binding protein 1 [K10610]
  138821349: cullin-5 [K10612]
  138838813: cullin-5 [K10612]
  Cul7 (138828053): cullin 7 [K10613]
  Herc3 (138826901): E3 ubiquitin-protein ligase HERC3 [K10614; EC 2.3.2.26]
  Uba2 (138811064): ubiquitin-like 1-activating enzyme E1 B [K10685; EC 6.2.1.45]
  Uba3 (138824742): NEDD8-activating enzyme E1 [K10686; EC 6.2.1.64]
  Ube2w (138839071): ubiquitin-conjugating enzyme E2 W [K10688; EC 2.3.2.23, 2.3.2.25]
  Uba6 (138820557): ubiquitin-activating enzyme E1-like protein 2 [K10699; EC 6.2.1.45]
  Anapc13 (138815998): anaphase-promoting complex subunit 13 [K12456]
  Nedd4l (138831964): E3 ubiquitin-protein ligase NEDD4-like [K13305; EC 2.3.2.26]
  138824460: baculoviral IAP repeat-containing protein 2 isoform X1 [K16060]
  138841592: baculoviral IAP repeat-containing protein 7/8 [K16061]
  Pias2 (138832012): E3 SUMO-protein ligase PIAS2 [K16063; EC 2.3.2.-]
  Pias3 (138817173): E3 SUMO-protein ligase PIAS3 [K16064; EC 2.3.2.-]
  Cblc (138812596): E3 ubiquitin-protein ligase CBL-C [K22518; EC 2.3.2.27]
  138813820: E3 ubiquitin-protein ligase CBL-C [K22518; EC 2.3.2.27]
  Anapc15 (138836441): anaphase-promoting complex subunit 15 [K25228]
  Anapc16 (138825883): anaphase-promoting complex subunit 16 [K25229]

The pathway described above: Ubiquitin mediated proteolysis - Dipodomys merriami (Merriam's kangaroo rat)
KEGG pathway dmer04120
Class: Genetic Information Processing > Folding, sorting and degradation
